Organism: Primorskyibacter sedentarius. Proteins placed by automatic annotation (unreviewed entries).

Other members. Genes: EDD52_101628 (A0A4R3JMB4)

Pathway: urate degradation (purine metabolism) in Primorskyibacter sedentarius.
